Target: Fbxo25
Organism: Rattus norvegicus (translated from human by orthology)
Evidence: text mining, prediction, high-throughput screens or automatic expansion of pathway diagrams; not curated as such by hand
Identifier: F1M4T6

Text-mined or predicted regulation:
1. Transcription factors without a cited paper, each regulates transcription of Fbxo25: A0A8I5ZMQ8, E2f4, Egr1, Ets1, Fos, Foxa1, Hnf4a, Tfap2c [PAZAR, DoRothEA confidence D]